Chromatin organisation > post-translational histone modification > histone lysine methylation > class-III histone methyltransferase (Trithorax)
Oryza brachyantha, MapMan bin assignment (PLAZA 5.0)

Identifier: 12.3.3.4
Parent bin: Chromatin organisation > post-translational histone modification > histone lysine methylation

Genes assigned to this bin (9):
- LOC102700428 (histone-lysine N-methyltransferase ATXR2)
- LOC102706778 (histone-lysine N-methyltransferase TRX1)
- LOC102708637 (histone-lysine N-methyltransferase ATXR3)
- LOC102716450 (histone-lysine N-methyltransferase ATX5-like)
- OB01G34250
- OB03G15230
- OB10G17490
- OB12G25360
- OB12G25430
